Glycolysis/gluconeogenesis in Eubacterium siraeum 70 3
Subsystem of AGORA2 Eubacterium siraeum 70 3, a genome-scale metabolic model of Eubacterium siraeum 70 3, version 2.01. It holds 26 reactions and 27 genes.

reaction | equation | compartment | EC | gene rule | PMID
ACS: Acetyl Coenzyme A Synthetase | Acetate + ATP + CoA => Acetyl-CoA + AMP + Diphosphate | cytosol | 6.2.1.1 | 657319.3.peg.1940 | -
PDHbr: pyruvate dehydrogenase (dihydrolipoamide) reversible | S-Acetyldihydrolipoamide + CoA <=> Acetyl-CoA + dihydrolipoamide | cytosol | 2.3.1.12 | - | -
PDHc: pyruvate dehydrogenase (dihydrolipoamide dehydrogenase) | dihydrolipoamide + NAD+ => H+ + lipoamide + NADH | cytosol | 1.8.1.4 | - | -
ALCD2x: alcohol dehydrogenase (ethanol) | Ethanol + NAD+ <=> Acetaldehyde + H+ + NADH | cytosol | 1.1.1.1, 1.1.1.71 | 657319.3.peg.156 or 657319.3.peg.219 or 657319.3.peg.389 | -
ENO: Enolase | D-Glycerate 2-phosphate <=> H2O + Phosphoenolpyruvate | cytosol | 4.2.1.11 | - | -
PYK: Pyruvate Kinase | ADP + H+ + Phosphoenolpyruvate => ATP + Pyruvate | cytosol | 2.7.1.40 | 657319.3.362_36.peg | -
LDH_L: L-Lactate Dehydrogenase | L-lactate + NAD+ <=> H+ + NADH + Pyruvate | cytosol | 1.1.1.27 | - | -
PPDK: Pyruvate,phosphate dikinase. | ATP + phosphate + Pyruvate => AMP + H+ + Phosphoenolpyruvate + Diphosphate | cytosol | 2.7.9.1 | 657319.3.peg.2655 | -
FRUK: fructose-1-phosphate kinase | ATP + D-Fructose 1-phosphate => ADP + D-Fructose 1,6-bisphosphate + H+ | cytosol | 2.7.1.56 | 657319.3.peg.332 | -
FBA: Fructose-Bisphosphate Aldolase | D-Fructose 1,6-bisphosphate <=> Dihydroxyacetone phosphate + Glyceraldehyde 3-phosphate | cytosol | 4.1.2.13 | 657319.3.1488_5.peg | -
TPI: Triose-Phosphate Isomerase | Dihydroxyacetone phosphate <=> Glyceraldehyde 3-phosphate | cytosol | 5.3.1.1 | 657319.3.2631_45.peg | -
GAPD: Glyceraldehyde-3-Phosphate Dehydrogenase | Glyceraldehyde 3-phosphate + NAD+ + phosphate <=> 3-Phospho-D-glyceroyl phosphate + H+ + NADH | cytosol | 1.2.1.12, 1.2.1.59 | 657319.3.1517_11.peg | -
ACYP: Acylphosphatase | 3-Phospho-D-glyceroyl phosphate + H2O => 3-Phospho-D-glycerate + H+ + phosphate | cytosol | 3.6.1.7 | 657319.3.peg.2167 | -
PGK: Phosphoglycerate Kinase | 3-Phospho-D-glycerate + ATP <=> 3-Phospho-D-glyceroyl phosphate + ADP | cytosol | 2.7.2.3 | 657319.3.2630_30.peg | -
PGM: Phosphoglycerate Mutase | D-Glycerate 2-phosphate <=> 3-Phospho-D-glycerate | cytosol | 5.4.2.1, 5.4.2.11, 5.4.2.12 | 657319.3.2632_34.peg | -
GALM1r: aldose 1-epimerase (glucose), reversible | beta D-glucose <=> D-glucose | cytosol | 5.1.3.3 | 657319.3.peg.1586 | -
HEX1: Hexokinase (D-Glucose:ATP) | ATP + D-glucose => ADP + D-Glucose 6-phosphate + H+ | cytosol | 2.7.1.1, 2.7.1.2 | 657319.3.peg.1667 or 657319.3.peg.2228 | -
G6PI: alpha-D-Glucose 6-phosphate ketol-isomerase | D-Glucose 6-phosphate <=> beta-D-glucose 6-phosphate | cytosol | 5.3.1.9 | 657319.3.peg.1007 | -
G6PI3: beta-D-Glucose 6-phosphate ketol-isomerase | beta-D-glucose 6-phosphate <=> D-Fructose 6-phosphate | cytosol | 5.3.1.9 | 657319.3.peg.1007 | -
PFK: Phosphofructokinase | ATP + D-Fructose 6-phosphate => ADP + D-Fructose 1,6-bisphosphate + H+ | cytosol | 2.7.1.11 | 657319.3.1721_22.peg or 657319.3.2223_22.peg | -
PFK(ppi): Pyrophosphate--fructose 6-phosphate 1-phosphotransferase, beta subunit (EC 2.7.1.90) | D-Fructose 6-phosphate + Diphosphate => D-Fructose 1,6-bisphosphate + H+ + phosphate | cytosol | 2.7.1.90 | 657319.3.397_26.peg | -
PGI: Glucose-6-Phosphate Isomerase | D-Glucose 6-phosphate <=> D-Fructose 6-phosphate | cytosol | 5.3.1.9 | 657319.3.1007_27.peg | -
GLGC: glucose-1-phosphate adenylyltransferase | ATP + D-Glucose 1-phosphate + H+ => ADP alpha-D-glucoside(2-) + Diphosphate | cytosol | 2.7.7.27 | 657319.3.peg.730 and 657319.3.peg.731 | -
HEXb: ATPD-glucose 6-phosphotransferase | ATP + beta D-glucose => ADP + beta-D-glucose 6-phosphate + H+ | cytosol | 2.7.1.1 | 657319.3.peg.1667 or 657319.3.peg.2228 | -
PEPCK: Phosphoenolpyruvate Carboxykinase (GTP) | GTP + Oxaloacetate => CO2 + GDP + Phosphoenolpyruvate | cytosol | 4.1.1.32 | 657319.3.2125_21.peg | -
PFK_2: Phosphofructokinase | ATP + D-Tagatose 6-phosphate => ADP + H+ + D-Tagatose 1,6-biphosphate | cytosol | 2.7.1.11 | 657319.3.peg.1721 or 657319.3.peg.2223 or 657319.3.peg.332 or 657319.3.peg.397 | -

Genes: 657319.3.peg.1940, 657319.3.peg.2167, 657319.3.peg.156, 657319.3.peg.219, 657319.3.peg.389, 657319.3.1488_5.peg, 657319.3.peg.332, 657319.3.peg.1007, 657319.3.peg.1586, 657319.3.1517_11.peg, 657319.3.peg.730, 657319.3.peg.731, 657319.3.peg.1667, 657319.3.peg.2228, 657319.3.2125_21.peg, 657319.3.1721_22.peg, 657319.3.2223_22.peg, 657319.3.397_26.peg, 657319.3.peg.1721, 657319.3.peg.2223, 657319.3.peg.397, 657319.3.1007_27.peg, 657319.3.2630_30.peg, 657319.3.2632_34.peg, 657319.3.peg.2655, 657319.3.362_36.peg, 657319.3.2631_45.peg